# Coenzyme metabolism > coenzyme A biosynthesis

Organism: Tripterygium wilfordii
Source: MapMan bin assignment (PLAZA 5.0)

Coenzyme metabolism > coenzyme A biosynthesis > pantothenate biosynthesis (2):
TWI23G0617 TWI75G1873

Coenzyme metabolism > coenzyme A biosynthesis > pantothenate kinase (3):
TWI18G0748 TWI39G0669 TWI23G0205

Coenzyme metabolism > coenzyme A biosynthesis > phosphopantothenoylcysteine synthetase (1):
TWI12G0005

Coenzyme metabolism > coenzyme A biosynthesis > phosphopantothenoylcysteine decarboxylase (2):
TWI39G0772 TWI63G1061

Coenzyme metabolism > coenzyme A biosynthesis > phosphopantetheine adenylyl transferase (1):
TWI53G1618

Coenzyme metabolism > coenzyme A biosynthesis > dephospho-coenzyme A kinase (1):
- TWI14G1088

Identifier: 7.4
Parent bin: Coenzyme metabolism
Child terms with annotated genes: Coenzyme metabolism > coenzyme A biosynthesis > pantothenate biosynthesis (2); Coenzyme metabolism > coenzyme A biosynthesis > pantothenate kinase (3); Coenzyme metabolism > coenzyme A biosynthesis > phosphopantothenoylcysteine synthetase (1); Coenzyme metabolism > coenzyme A biosynthesis > phosphopantothenoylcysteine decarboxylase (2); Coenzyme metabolism > coenzyme A biosynthesis > phosphopantetheine adenylyl transferase (1); Coenzyme metabolism > coenzyme A biosynthesis > dephospho-coenzyme A kinase (1)
